# Oxidative phosphorylation - Streptomyces thermocarboxydus K155
KEGG pathway sthc00190
Organism: Streptomyces thermocarboxydus K155
Projected from a reference pathway through KEGG orthologs, so not all of it need apply to this organism.
Only part of this genome's gene assignments is listed here.
Class: Metabolism > Energy metabolism

Reactions:
* Ubiquinone + NADH + H+ => Ubiquinol + NAD+. Ubiquinone + NADH + H+ + 4 H+ <=> Ubiquinol + NAD+ + 4 H+ (R11945, EC 7.1.1.2). Catalysed by NADH-quinone oxidoreductase subunit F: nuoF (AY578_19110).

Other genes on the map:
* coxB (AY578_08780): cytochrome c oxidase subunit II [K02275; EC 7.1.1.9]
* ppk2 (AY578_31495): polyphosphate kinase [K22468; EC 2.7.4.34]

Modules complete in this genome:
* Cytochrome c oxidase, prokaryotes (M00155)
